A KEGG organism pathway
Organism: Heterocephalus glaber (naked mole-rat) (Eukaryotes > Animals > Mammals > Rodents)
Derived from the reference map by orthology, which does not show that the pathway is active here.

[Interactions and regulation (reference wiring, genes placed by orthology)]
  The complex of Igf1r + Ins activates Irs1/Irs2/Irs4.
  The complex of Igf1r + Ins indirectly activates Hras group (Hras, Kras, Nras, Mras, Rras, Rras2).
  Irs1/Irs2/Irs4 activates Pik3ca group (Pik3ca, Pik3cd, Pik3cb, Pik3r1, Pik3r3, Pik3r2).
  Pik3ca group activates Phosphatidylinositol-3,4,5-trisphosphate by phosphorylation.
  Phosphatidylinositol-3,4,5-trisphosphate activates Pdpk1.
  Pdpk1 activates Akt1/Akt3/Akt2 by phosphorylation.
  Akt1/Akt3/Akt2 inhibits the complex of Tsc2 + Tsc1 by phosphorylation.
  The complex of Tsc2 + Tsc1 inhibits Rheb.
  Rheb activates the complex of Rptor + Deptor + Mtor + Akt1s1 + Mlst8.
  The complex of Rptor + Deptor + Mtor + Akt1s1 + Mlst8 activates Igbp1/LOC101715695 and Rps6kb2/Rps6kb1.
  The complex of Rptor + Deptor + Mtor + Akt1s1 + Mlst8 inhibits Ulk1/Ulk2 and Atg13 by phosphorylation.
  Rps6kb2/Rps6kb1 indirectly inhibits Irs1/Irs2/Irs4.
  Igbp1/LOC101715695 activates Ppp2ca/Ppp2cb.
  Ppp2ca/Ppp2cb inhibits Ulk1/Ulk2 by dephosphorylation.
  Ulk1/Ulk2 activates Atg2a/Atg2b, Rb1cc1/101721047 [RB1CC1], Atg13, Becn1/101713661 [BECN], Ambra1 and Smcr8 by phosphorylation.
  Ulk1/Ulk2 activates Atg14.
  Ulk1/Ulk2 binds Atg101.
  Atg13 activates Atg9b/Atg9a, Atg14 and Vmp1.
  Atg13 binds Rb1cc1/101721047 [RB1CC1] and Atg101.
  Rb1cc1/101721047 [RB1CC1] activates Atg16l1/Atg16l2.
  Vmp1 activates Becn1/101713661 [BECN].
  Becn1/101713661 [BECN] activates Nrbf2 and Pik3c3.
  Nrbf2 activates Pik3c3.
  Pik3c3 activates 1-Phosphatidyl-D-myo-inositol by phosphorylation.
  Atg14 activates Nrbf2.
  Atg14 binds Becn1/101713661 [BECN].
  Atg2a/Atg2b binds Wipi1 group (Wipi1, Wipi2, Wdr45b, Wdr45, 101703282 [WDR45]).
  Wipi1 group activates Atg16l1/Atg16l2.
  Ambra1 activates Becn1/101713661 [BECN] by phosphorylation.
  Ambra1 activates Traf6.
  Traf6 activates Ulk1/Ulk2 by ubiquitination.
  Hras group indirectly activates Pdpk1.
  Hras group activates Raf1.
  Raf1 activates Map2k1/Map2k2 by phosphorylation.
  Map2k1/Map2k2 activates Mapk3/Mapk1 by phosphorylation.
  Mapk3/Mapk1 activates the complex of Tsc2 + Tsc1 by phosphorylation.
  Pten inhibits Phosphatidylinositol-3,4,5-trisphosphate by dephosphorylation.
  Deptor inhibits Mtor.
  The complex of Tbk1 + Tank activates Smcr8 by phosphorylation.
  The complex of C9orf72 + Wdr41 + Smcr8 activates Rab8a/Rab39b.
  Rab8a/Rab39b binds GDP.
  Rab8a/Rab39b binds GTP.
  Rab8a/Rab39b activates Sqstm1.
  Rab1a activates C9orf72.
  C9orf72 binds Ulk1/Ulk2, Atg13 and Rb1cc1/101721047 [RB1CC1].
  Hif1a indirectly activates Ddit4 and Bnip3.
  Bnip3 inhibits Rheb and the complex of Bcl2 + Bcl2l1/101720105 [BCL2L1].
  The complex of Bcl2 + Bcl2l1/101720105 [BCL2L1] inhibits Becn1/101713661 [BECN].
  Ddit4 activates the complex of Tsc2 + Tsc1.
  Prkcd activates Mapk9/Mapk10/Mapk8.
  Mapk9/Mapk10/Mapk8 inhibits the complex of Bcl2 + Bcl2l1/101720105 [BCL2L1] by phosphorylation.
  The complex of Rragb/Rraga + Rragc/Rragd activates the complex of Rptor + Deptor + Mtor + Akt1s1 + Mlst8.
  Mlst8 binds Mtor.
  Stk11 activates Prkaa2/Prkaa1 by phosphorylation.
  Prkaa2/Prkaa1 activates the complex of Tsc2 + Tsc1 by phosphorylation.
  Prkaa2/Prkaa1 inhibits Rptor by phosphorylation.
  Rptor binds Mtor.
  Camkk2 activates Prkaa2/Prkaa1 by phosphorylation.
  Map3k7 activates Prkaa2/Prkaa1 by phosphorylation.
  Prkaca/Prkacb inhibits Prkaa2/Prkaa1, Ulk1/Ulk2, Atg13 and Gabarapl2 group (Gabarapl2, Gabarapl1, Gabarap, Map1lc3b, Map1lc3a) by phosphorylation.
  Prkaca/Prkacb activates Akt1s1 by phosphorylation.
  Akt1s1 inhibits Mtor and Rptor.
  Itpr1 inhibits Becn1/101713661 [BECN].
  Tp53inp2 activates Vmp1 and Gabarapl2 group.
  Stx17 activates Atg14.
  Supt20h activates Atg9b/Atg9a.
  Sh3glb1 activates Uvrag and Atg9b/Atg9a.
  Uvrag indirectly inhibits Atg14.
  Uvrag activates Rubcn and Becn1/101713661 [BECN].
  Rubcn indirectly inhibits Pik3c3.
  Ern1 indirectly activates Mapk9/Mapk10/Mapk8.
  Eif2ak3 phosphorylates Eif2s1.
  Eif2ak4 phosphorylates Eif2s1.
  Dapk2/Dapk3/Dapk1 activates Becn1/101713661 [BECN] by phosphorylation.
  Bad inhibits the complex of Bcl2 + Bcl2l1/101720105 [BCL2L1].
  Hmgb1 activates Becn1/101713661 [BECN].
  Pik3r4 activates Pik3c3.
  Mtmr3/Mtmr4 inhibits 1-Phosphatidyl-1D-myo-inositol 3-phosphate by dephosphorylation.
  1-Phosphatidyl-1D-myo-inositol 3-phosphate activates Wipi1 group and Zfyve1.
  Mtmr14 inhibits 1-Phosphatidyl-1D-myo-inositol 3-phosphate by dephosphorylation.
  Atg7 activates Atg12 and Gabarapl2 group.
  Atg12 binds Atg5.
  Atg10 activates Atg12.
  Atg16l1/Atg16l2 binds the complex of Atg5 + Atg12.
  Rab33b activates Atg16l1/Atg16l2.
  The complex of Atg12 + Atg5 + Atg16l1/Atg16l2 activates Atg3.
  The complex of Atg12 + Atg5 + Atg16l1/Atg16l2 indirectly activates Gabarapl2 group.
  Atg3 activates Gabarapl2 group.
  Prkcq indirectly activates Gabarapl2 group.
  Atg4c group (Atg4c, Atg4b, Atg4d, Atg4a) activates Gabarapl2 group.
  Cflar inhibits Atg3.
  Phosphatidylethanolamine binds Gabarapl2 group.
  Gabarapl2 group binds Sqstm1 group (Sqstm1, Nbr1, Optn, Calcoco2, Tax1bp1, Wdfy3, 101710475 [TAX1BP1]).
  Sqstm1 group binds Uba52/Rps27a/Ubb.
  Stx17 binds Snap29.
  Snap29 binds Vamp8.
  Ykt6 binds Snap29.
  Snap29 binds Stx7.
  Gabarapl2 group binds Epg5, Plekhm1, Vps11 group (Vps11, Vps16, Vps18, Vps33a, Vps39, Vps41), Birc6 and Gorasp2/Gorasp1.
  Epg5 binds Rab7a/Rab7b.
  Gorasp2/Gorasp1 binds Lamp1/Lamp2.
  Vps11 group binds Rab7a/Rab7b.
  Plekhm1 binds Rab7a/Rab7b.

[Genes]
  Pik3c3 (101720820): phosphatidylinositol 3-kinase catalytic subunit type 3 [K00914; EC 2.7.1.137]
  Pik3ca (101711934): phosphatidylinositol-4,5-bisphosphate 3-kinase catalytic subunit alpha [K00922; EC 2.7.1.153]
  Pik3cd (101712941): phosphatidylinositol-4,5-bisphosphate 3-kinase catalytic subunit delta [K00922; EC 2.7.1.153]
  Pik3cb (101715249): phosphatidylinositol-4,5-bisphosphate 3-kinase catalytic subunit beta [K00922; EC 2.7.1.153]
  Pten (101714930): phosphatase and tensin homolog [K01110; EC 3.1.3.16, 3.1.3.48, 3.1.3.67]
  Ctsb (101709008): cathepsin B [K01363; EC 3.4.22.1]
  LOC101717733 (101717733): cathepsin L1-like [K01365; EC 3.4.22.15]
  Ctsd (101716979): cathepsin D [K01379; EC 3.4.23.5]
  Bad (101726042): BCL2 associated agonist of cell death [K02158]
  Bcl2 (101701667): BCL2, apoptosis regulator [K02161]
  Pik3r1 (101703691): phosphoinositide-3-kinase regulatory subunit 1 [K02649]
  Pik3r3 (101717096): phosphatidylinositol 3-kinase regulatory subunit gamma [K02649]
  Pik3r2 (101718815): phosphoinositide-3-kinase regulatory subunit 2 [K02649]
  Hras (101716053): HRas proto-oncogene, GTPase [K02833]
  Uba52 (101699951): ubiquitin A-52 residue ribosomal protein fusion product 1 [K02927]
  Rps27a (101710786): ribosomal protein S27a [K02977]
  Traf6 (101697126): TNF receptor associated factor 6 [K03175; EC 2.3.2.27]
  Eif2s1 (101723170): eukaryotic translation initiation factor 2 subunit alpha [K03237]
  Prkaca (101707235): protein kinase cAMP-activated catalytic subunit alpha [K04345; EC 2.7.11.11]
  Prkacb (101721558): protein kinase cAMP-activated catalytic subunit beta [K04345; EC 2.7.11.11]
  Raf1 (101721841): Raf-1 proto-oncogene, serine/threonine kinase [K04366; EC 2.7.11.1]
  Map2k1 (101715628): mitogen-activated protein kinase kinase 1 [K04368; EC 2.7.12.2]
  Map2k2 (101707562): mitogen-activated protein kinase kinase 2 [K04369; EC 2.7.12.2]
  Mapk3 (101702687): mitogen-activated protein kinase 3 [K04371; EC 2.7.11.24]
  Mapk1 (101706099): mitogen-activated protein kinase 1 [K04371; EC 2.7.11.24]
  Ppp2ca (101707511): protein phosphatase 2 catalytic subunit alpha [K04382; EC 3.1.3.16]
  Ppp2cb (101726191): protein phosphatase 2 catalytic subunit beta [K04382; EC 3.1.3.16]
  Map3k7 (101718269): mitogen-activated protein kinase kinase kinase 7 [K04427; EC 2.7.11.25]
  Mapk9 (101698286): mitogen-activated protein kinase 9 [K04440; EC 2.7.11.24]
  Mapk10 (101712980): mitogen-activated protein kinase 10 [K04440; EC 2.7.11.24]
  Mapk8 (101715259): mitogen-activated protein kinase 8 [K04440; EC 2.7.11.24]
  Akt1 (101700695): AKT serine/threonine kinase 1 [K04456; EC 2.7.11.1]
  Akt3 (101701289): AKT serine/threonine kinase 3 [K04456; EC 2.7.11.1]
  Akt2 (101719164): AKT serine/threonine kinase 2 [K04456; EC 2.7.11.1]
  Ins (101719971): insulin [K04526]
  Bcl2l1 (101713410): BCL2 like 1 [K04570]
  101720105: bcl-2-like protein 1 [K04570]
  Rps6kb2 (101702911): ribosomal protein S6 kinase B2 [K04688; EC 2.7.11.1]
  Rps6kb1 (101724077): ribosomal protein S6 kinase B1 [K04688; EC 2.7.11.1]
  Cflar (101713835): CASP8 and FADD like apoptosis regulator [K04724]
  Itpr1 (101706047): inositol 1,4,5-trisphosphate receptor type 1 [K04958]
  Igf1r (101710224): insulin like growth factor 1 receptor [K05087; EC 2.7.10.1]
  Tbk1 (101713766): TANK binding kinase 1 [K05410; EC 2.7.11.10]
  Prkcd (101718422): protein kinase C delta [K06068; EC 2.7.11.13]
  Pdpk1 (101709940): 3-phosphoinositide dependent protein kinase 1 [K06276; EC 2.7.11.1]
  Lamp1 (101702697): lysosomal associated membrane protein 1 [K06528]
  Lamp2 (101710608): lysosomal associated membrane protein 2 [K06528]
  Irs2 (101719081): insulin receptor substrate 2 [K07187]
  Prkaa2 (101698482): protein kinase AMP-activated catalytic subunit alpha 2 [K07198; EC 2.7.11.31]
  Prkaa1 (101722998): protein kinase AMP-activated catalytic subunit alpha 1 [K07198; EC 2.7.11.31]
  Mtor (101725626): mechanistic target of rapamycin [K07203; EC 2.7.11.1]
  Rptor (101724257): regulatory associated protein of MTOR complex 1 [K07204]
  Tsc1 (101708424): tuberous sclerosis 1 [K07206]
  Tsc2 (101713968): tuberous sclerosis 2 [K07207]
  Rheb (101701441): Ras homolog enriched in brain [K07208]
  Stk11 (101707198): serine/threonine kinase 11 [K07298; EC 2.7.11.1]
  Camkk2 (101723556): calcium/calmodulin dependent protein kinase kinase 2 [K07359; EC 2.7.11.17]
  Kras (101718997): KRAS proto-oncogene, GTPase [K07827]
  Nras (101719269): neuroblastoma RAS viral oncogene homolog [K07828]
  Rras (101723449): related RAS viral (r-ras) oncogene homolog [K07829]
  Rras2 (101722671): related RAS viral (r-ras) oncogene homolog 2 [K07830]
  Mras (101709042): muscle RAS oncogene homolog [K07831]
  Rab1a (101712610): RAB1A, member RAS oncogene family [K07874]
  Rab7a (101703643): ras-related protein Rab-7a [K07897; EC 3.6.5.2]
  Rab7b (101700243): RAB7B, member RAS oncogene family [K07898]
  Rab8a (101709178): RAB8A, member RAS oncogene family [K07901]
  Rab33b (101715124): RAB33B, member RAS oncogene family [K07920]
  Rab39b (101718145): RAB39B, member RAS oncogene family [K07925]
  Mlst8 (101710106): MTOR associated protein, LST8 homolog [K08266]
  Hif1a (101715845): hypoxia inducible factor 1 alpha subunit [K08268]
  Ulk2 (101712848): unc-51 like autophagy activating kinase 2 [K08269; EC 2.7.11.1]
  Ddit4 (101696967): DNA-damage-inducible transcript 4 [K08270]
  Atg13 (101722321): autophagy related 13 [K08331]
  Pik3r4 (101707122): phosphoinositide-3-kinase regulatory subunit 4 [K08333; EC 2.7.11.1]
  Becn1 (101712212): beclin 1 [K08334]
  101713661: beclin-2-like [K08334]
  Atg12 (101721642): autophagy related 12 [K08336]
  Atg7 (101714077): autophagy related 7 [K08337]
  Atg5 (101707624): autophagy related 5 [K08339]
  Gabarapl2 (101706208): GABA type A receptor associated protein like 2 [K08341]
  Gabarapl1 (101710547): GABA type A receptor associated protein like 1 [K08341]
  Gabarap (101711840): GABA type A receptor-associated protein [K08341]
  Atg4c (101713656): autophagy related 4C cysteine peptidase [K08342; EC 3.4.22.-]
  Atg4b (101719832): autophagy related 4B cysteine peptidase [K08342; EC 3.4.22.-]
  Atg4d (101719929): autophagy related 4D cysteine peptidase [K08342; EC 3.4.22.-]
  Atg4a (101720949): autophagy related 4A cysteine peptidase [K08342; EC 3.4.22.-]
  Atg3 (101697524): autophagy related 3 [K08343]
  Stx7 (101707928): syntaxin 7 [K08488]
  Stx17 (101714957): syntaxin 17 [K08491]
  Snap29 (101706290): synaptosome associated protein 29 [K08509]
  Vamp8 (101703109): vesicle associated membrane protein 8 [K08512]
  Ykt6 (101720497): YKT6 v-SNARE homolog (S. cerevisiae) [K08516]
  Ubb (101702552): ubiquitin B [K08770]
  Dapk2 (101708121): death associated protein kinase 2 [K08803; EC 2.7.11.1]
  Dapk3 (101716355): death associated protein kinase 3 [K08803; EC 2.7.11.1]
  Dapk1 (101723905): death associated protein kinase 1 [K08803; EC 2.7.11.1]
  Ern1 (101714734): endoplasmic reticulum to nucleus signaling 1 [K08852; EC 2.7.11.1, 3.1.26.-]
  Eif2ak3 (101713561): eukaryotic translation initiation factor 2 alpha kinase 3 [K08860; EC 2.7.11.1]
  Map1lc3b (101709236): microtubule associated protein 1 light chain 3 beta [K10435]
  Map1lc3a (101710069): microtubule associated protein 1 light chain 3 alpha [K10435]
  Birc6 (101704045): baculoviral IAP repeat containing 6 [K10586; EC 2.3.2.23]
  Hmgb1 (101705428): high mobility group box 1 [K10802]
  Sh3glb1 (101708379): SH3 domain containing GRB2 like endophilin B1 [K11248]
  Tank (101698139): TRAF family member-associated NF-kappa-B activator [K12650]
  Sqstm1 (101724587): sequestosome 1 [K14381]
  Bnip3 (101709429): BCL2 interacting protein 3 [K15464]
  Irs1 (101708189): insulin receptor substrate 1 [K16172]
  Akt1s1 (101712955): AKT1 substrate 1 [K16184]
  Rragb (101698006): Ras-related GTP-binding protein A/B [K16185]
  Rraga (101720836): Ras-related GTP-binding protein A/B [K16185]
  Rragc (101707220): Ras-related GTP-binding protein C/D [K16186]
  Rragd (101722835): Ras-related GTP-binding protein C/D [K16186]
  Eif2ak4 (101703546): eukaryotic translation initiation factor 2 alpha kinase 4 [K16196; EC 2.7.11.1]
  Irs4 (101719321): insulin receptor substrate 4 [K17446]
  Rb1cc1 (101696553): RB1 inducible coiled-coil 1 [K17589]
  101721047: RB1-inducible coiled-coil protein 1-like [K17589]
  Zfyve1 (101717361): zinc finger FYVE-type containing 1 [K17603]
  Igbp1 (101703385): immunoglobulin binding protein 1 [K17606]
  LOC101715695 (101715695): immunoglobulin-binding protein 1 [K17606]
  Atg10 (101707298): autophagy related 10 [K17888]
  Atg14 (101723970): autophagy related 14 [K17889]
  Atg16l1 (101715799): autophagy related 16 like 1 [K17890]
  Atg2a (101706866): autophagy related 2A [K17906]
  Atg2b (101716535): autophagy related 2B [K17906]
  Atg9b (101710743): autophagy related 9B [K17907]
  Atg9a (101720635): autophagy related 9A [K17907]
  Wipi1 (101722436): WD repeat domain, phosphoinositide interacting 1 [K17908]
  Wipi2 (101722837): WD repeat domain, phosphoinositide interacting 2 [K17908]
  Ambra1 (101725050): autophagy and beclin 1 regulator 1 [K17985]
  Nbr1 (101704622): NBR1, autophagy cargo receptor [K17987]
  Prkcq (101724103): protein kinase C theta [K18052; EC 2.7.11.13]
  Mtmr3 (101710657): myotubularin related protein 3 [K18082; EC 3.1.3.48, 3.1.3.64, 3.1.3.95]
  Mtmr4 (101712041): myotubularin related protein 4 [K18082; EC 3.1.3.48, 3.1.3.64, 3.1.3.95]
  Mtmr14 (101724817): myotubularin related protein 14 [K18086; EC 3.1.3.64, 3.1.3.95]
  Rubcn (101699241): RUN and cysteine rich domain containing beclin 1 interacting protein [K19330]
  Atg101 (101707182): autophagy related 101 [K19730]
  Optn (101725616): optineurin [K19946]
  Vps11 (101699973): VPS11, CORVET/HOPS core subunit [K20179]
  Vps16 (101712558): VPS16, CORVET/HOPS core subunit [K20180]
  Vps18 (101720951): VPS18, CORVET/HOPS core subunit [K20181]
  Vps33a (101710168): VPS33A, CORVET/HOPS core subunit [K20182]
  Vps39 (101706571): VPS39, HOPS complex subunit [K20183]
  Vps41 (101708027): VPS41, HOPS complex subunit [K20184]
  Deptor (101721484): DEP domain containing MTOR interacting protein [K20402]
  Atg16l2 (101723082): autophagy related 16 like 2 [K20868]
  Supt20h (101715736): SPT20 homolog, SAGA complex component [K21245]
  Nrbf2 (101712097): nuclear receptor binding factor 2 [K21246]
  Tp53inp2 (101708070): tumor protein p53-inducible nuclear protein 2 [K21247]
  Vmp1 (101721487): vacuole membrane protein 1 [K21248]
  Uvrag (101698331): UV radiation resistance associated [K21249]
  Tax1bp1 (101704862): Tax1 binding protein 1 [K21347]
  101710475: tax1-binding protein 1 homolog [K21347]
  Calcoco2 (101715405): calcium binding and coiled-coil domain 2 [K21348]
  Ulk1 (101714353): unc-51 like autophagy activating kinase 1 [K21357; EC 2.7.11.1]
  Wdfy3 (101702562): WD repeat and FYVE domain containing 3 [K22262]
  101703282: WD repeat domain phosphoinositide-interacting protein 4 [K22991]
  Wdr45b (101708147): WD repeat domain 45B [K22991]
  Wdr45 (101717202): WD repeat domain 45 [K22991]
  Plekhm1 (101701904): pleckstrin homology and RUN domain containing M1 [K23282]
  C9orf72 (101711729): chromosome unknown open reading frame, human C9orf72 [K23609]
  Wdr41 (101714394): WD repeat domain 41 [K23610]
  Smcr8 (101696614): Smith-Magenis syndrome chromosome region, candidate 8 [K23611]
  Epg5 (101704724): ectopic P-granules autophagy protein 5 homolog [K23883]
  Gorasp2 (101696677): Golgi reassembly-stacking protein [K26797]
  Gorasp1 (101708689): Golgi reassembly-stacking protein [K26797]

The pathway described above: Autophagy - animal - Heterocephalus glaber (naked mole-rat)
KEGG pathway hgl04140
Class: Cellular Processes > Transport and catabolism
